Organism: Gossypium hirsutum
Source: MapMan bin assignment (PLAZA 5.0)

Genes assigned to this bin (2):
- Gohir.A13G091600
- Gohir.D13G086900

MapMan bin: DNA damage response > homologous recombination repair (HR) > single-strand annealing (SSA) pathway > protein factor (XRCC2)
Identifier: 14.3.8.3
Parent bin: DNA damage response > homologous recombination repair (HR) > single-strand annealing (SSA) pathway
